Glutathione biosynthesis in Bordetella genomosp. 11

Class: Sulfur metabolism. Proteins placed by automatic annotation (unreviewed entries).

Sub-pathway: glutathione from L-cysteine and L-glutamate
Step 1 of 2: glutamate--cysteine ligase (EC 6.3.2.2). Genes: gshA (CAL28_25935, A0A261UMI1)
  L-cysteine + L-glutamate + ATP = gamma-L-glutamyl-L-cysteine + ADP + phosphate + H(+) [RHEA:13285]
Step 2 of 2: glutathione synthase (EC 6.3.2.3). Genes: gshB (CAL28_10990, A0A261UDJ6)
  gamma-L-glutamyl-L-cysteine + glycine + ATP = glutathione + ADP + phosphate + H(+) [RHEA:13557]
